RNA polymerase in Pleionea HL-JVS1

Genome GCF_031198435.1 (Gammaproteobacteria); 8 of 16 orthologous groups present.

- RpoA, DNA-directed RNA polymerase, alpha subunit/40 kD subunit (COG0202): Q9312_RS09080 (WP_309204293.1, 327 aa)
- RpoB, DNA-directed RNA polymerase, beta subunit/140 kD subunit (COG0085): Q9312_RS09320 (WP_309204345.1, 1378 aa)
- RpoC, DNA-directed RNA polymerase, beta' subunit/160 kD subunit (COG0086): Q9312_RS09315 (WP_309204344.1, 1403 aa)
- RpoD, DNA-directed RNA polymerase, sigma subunit (sigma70/sigma32) (COG0568): Q9312_RS06335 (WP_309203745.1, 317 aa), Q9312_RS10245 (WP_309200746.1, 614 aa), Q9312_RS12230 (WP_309201137.1, 286 aa), Q9312_RS13565 (WP_309201399.1, 399 aa)
- RpoE, DNA-directed RNA polymerase specialized sigma subunit, sigma24 family (COG1595): Q9312_RS04455 (WP_309203374.1, 207 aa), Q9312_RS04745 (WP_309203430.1, 206 aa), Q9312_RS06675 (WP_309203809.1, 189 aa), Q9312_RS07255 (WP_309203924.1, 184 aa), Q9312_RS09620 (WP_309204403.1, 176 aa), Q9312_RS11885 (WP_309201070.1, 178 aa), Q9312_RS13915 (WP_309201467.1, 209 aa), Q9312_RS14020 (WP_309201488.1, 208 aa), Q9312_RS16950 (WP_309202042.1, 185 aa), Q9312_RS17065 (WP_309202065.1, 192 aa), Q9312_RS17340 (WP_309202117.1, 174 aa), Q9312_RS17560 (WP_309202162.1, 189 aa), Q9312_RS17720 (WP_309202188.1, 177 aa)
- RpoN, DNA-directed RNA polymerase specialized sigma subunit, sigma54 homolog (COG1508): Q9312_RS18060 (WP_309202254.1, 488 aa)
- RpoZ, DNA-directed RNA polymerase, subunit K/omega (COG1758): Q9312_RS14230 (WP_309201522.1, 79 aa)
- FliA, DNA-directed RNA polymerase specialized sigma subunit (COG1191): Q9312_RS01905 (WP_309202831.1, 242 aa)
Not found in this genome: RpoE (COG3343), RpoEps (COG5503), RpoF (COG1460), RPB5 (COG2012), RPB7 (COG1095), RPB9 (COG1594), RPB11 (COG1761), RPC10 (COG1996)
